Propanoate degradation in [Pasteurella] mairii

Class: Organic acid metabolism. Proteins placed by automatic annotation (unreviewed entries).

Member: aconitate hydratase (EC 4.2.1.3); 2-methylisocitrate dehydratase (EC 4.2.1.99). Genes: acnB (NCTC10699_01391, A0A379B580)
  citrate = D-threo-isocitrate [RHEA:10336]
  (2S,3R)-3-hydroxybutane-1,2,3-tricarboxylate = 2-methyl-cis-aconitate + H2O [RHEA:17941]
